A KEGG organism pathway
Organism: Haloferax denitrificans MBLA0123
The steps and any description are KEGG's general ones. This genome's genes are matched to them by orthology.
Only part of this genome's gene assignments is listed here.

## Reaction sequence 1 (genes listed for only part of it)
1) beta-D-Glucose 6-phosphate => D-Glucono-1,5-lactone 6-phosphate. Reaction R02736 or R10907.
2) D-Glucono-1,5-lactone 6-phosphate => 6-Phospho-D-gluconate. Reaction R02035.
3) 6-Phospho-D-gluconate => D-Ribulose 5-phosphate. 6-Phospho-D-gluconate + NADP+ <=> D-Ribulose 5-phosphate + CO2 + NADPH + H+ (R01528, EC 1.1.1.44). Catalysed by 6-phosphogluconate dehydrogenase: gnd (ACOZ39_13480). Alternatively: 6-Phospho-D-gluconate + NAD+ <=> D-Ribulose 5-phosphate + CO2 + NADH + H+ (R10221, EC 1.1.1.343). Catalysed by 6-phosphogluconate dehydrogenase: gnd.

Name of this pathway: Pentose phosphate pathway - Haloferax denitrificans MBLA0123
KEGG pathway hdr00030
Class: Metabolism > Carbohydrate metabolism
